A KEGG organism pathway
Organism: Streptomyces vinaceus (Prokaryotes > Bacteria > Actinomycetota > Streptomyces)
Genes are placed on KEGG's reference pathway by orthology. The organism may not use every step.

[Reactions]
Cyclohexane-1-carboxylate => trans-4-Hydroxycyclohexanecarboxylate. Cyclohexane-1-carboxylate + 2 Reduced ferredoxin + Oxygen + 2 H+ <=> trans-4-Hydroxycyclohexanecarboxylate + 2 Oxidized ferredoxin + H2O (R13327, EC 1.14.15.40). Catalysed by 3-phenylpropionate/trans-cinnamate dioxygenase ferredoxin reductase component: CP980_22750, CP980_24305.
2-Hydroxymuconate <=> gamma-Oxalocrotonate (R03966, EC 5.3.2.6). Catalysed by 4-oxalocrotonate tautomerase: CP980_10935.
3-Oxoadipyl-CoA => Succinyl-CoA + Acetyl-CoA. Succinyl-CoA + Acetyl-CoA <=> CoA + 3-Oxoadipyl-CoA (R00829, EC 2.3.1.16). Catalysed by acetyl-CoA acyltransferase: CP980_07670, CP980_23220, CP980_23360, CP980_24830.
2-Carboxy-2,5-dihydro-5-oxofuran-2-acetate <=> 2-Oxo-2,3-dihydrofuran-5-acetate. 2-Carboxy-2,5-dihydro-5-oxofuran-2-acetate <=> 2-Oxo-2,3-dihydrofuran-5-acetate + CO2 (R03470, EC 4.1.1.44). Catalysed by 4-carboxymuconolactone decarboxylase: CP980_10995.
Parapyruvate => Pyruvate. Parapyruvate <=> 2 Pyruvate (R00008, EC 4.1.3.17). Catalysed by 4-hydroxy-4-methyl-2-oxoglutarate aldolase: CP980_30620.
3-Hydroxypimeloyl-CoA => 3-Oxopimeloyl-CoA. 3-Hydroxypimeloyl-CoA + NAD+ <=> 3-Oxopimeloyl-CoA + NADH + H+ (R05305, EC 1.1.1.35). Catalysed by 3-hydroxyacyl-CoA dehydrogenase / enoyl-CoA hydratase / 3-hydroxybutyryl-CoA epimerase: CP980_06025.
3-Oxopimeloyl-CoA => Glutaryl-CoA. 3-Oxopimeloyl-CoA + CoA <=> Glutaryl-CoA + Acetyl-CoA (R05586, EC 2.3.1.16). Catalysed by acetyl-CoA acyltransferase: CP980_07670, CP980_23220, CP980_23360, CP980_24830.
Glutaryl-CoA => Crotonoyl-CoA. Glutaryl-CoA + Electron-transferring flavoprotein <=> Crotonoyl-CoA + Reduced electron-transferring flavoprotein + CO2 (R02488, EC 1.3.8.6). Catalysed by glutaryl-CoA dehydrogenase: CP980_26060.
Crotonoyl-CoA => (S)-3-Hydroxybutanoyl-CoA. (S)-3-Hydroxybutanoyl-CoA <=> Crotonoyl-CoA + H2O (R03026, EC 4.2.1.17). Catalysed by enoyl-CoA hydratase: CP980_10195, CP980_32620; 3-hydroxyacyl-CoA dehydrogenase / enoyl-CoA hydratase / 3-hydroxybutyryl-CoA epimerase: CP980_06025.
(S)-3-Hydroxybutanoyl-CoA => Acetoacetyl-CoA. (S)-3-Hydroxybutanoyl-CoA + NADP+ <=> Acetoacetyl-CoA + NADPH + H+ (R01976, EC 1.1.1.157). Catalysed by 3-hydroxybutyryl-CoA dehydrogenase: CP980_06470, CP980_10600, CP980_16690, CP980_26770, CP980_32575, CP980_33465.
Acetoacetyl-CoA => Acetyl-CoA. 2 Acetyl-CoA <=> CoA + Acetoacetyl-CoA (R00238, EC 2.3.1.16, 2.3.1.9). Catalysed by acetyl-CoA C-acetyltransferase: CP980_23220, CP980_24830, CP980_06030, CP980_10525, CP980_20335, CP980_29930; acetyl-CoA acyltransferase: CP980_07670, CP980_23220, CP980_23360, CP980_24830.
3-Hydroxybenzoate => 2,5-Dihydroxybenzoate. 3-Hydroxybenzoate + Oxygen + NADH + H+ <=> 2,5-Dihydroxybenzoate + NAD+ + H2O (R02589, EC 1.14.13.24). Catalysed by 3-hydroxybenzoate 6-monooxygenase: CP980_04345.
4-Carboxy-4-hydroxy-2-oxoadipate <=> Oxaloacetate + Pyruvate (R00350, EC 4.1.3.17). Catalysed by 4-hydroxy-4-methyl-2-oxoglutarate aldolase: CP980_30620.

The pathway described above: Benzoate degradation - Streptomyces vinaceus
KEGG pathway svn00362
Class: Metabolism > Xenobiotics biodegradation and metabolism
